Organism: Pontixanthobacter aquaemixtae. Proteins placed by automatic annotation (unreviewed entries).

Sub-pathway: 5,6,7,8-tetrahydrofolate from 7,8-dihydrofolate
Step 1 of 1: dihydrofolate reductase (EC 1.5.1.3). Genes: GRI41_10800 (A0A844ZTP4)
  (6S)-5,6,7,8-tetrahydrofolate + NADP(+) = 7,8-dihydrofolate + NADPH + H(+) [RHEA:15009]

Not placed at a step:
Other members. Genes: folK (GRI41_00225, A0A844ZR12)

Pathway: tetrahydrofolate biosynthesis (cofactor biosynthesis) in Pontixanthobacter aquaemixtae.
